Methane metabolism - Butyrivibrio hungatei
KEGG pathway bhu00680
Organism: Butyrivibrio hungatei (Prokaryotes > Bacteria > Clostridia > Butyrivibrio)
Derived from the reference map by orthology, which does not show that the pathway is active here.
Class: Metabolism > Energy metabolism

Methane is metabolized principally by methanotrophs and methanogens in the global carbon cycle. Methanotrophs consume methane as the only source of carbon, while methanogens produce methane as a metabolic byproduct. Methylotrophs, which are microorganisms that can obtain energy for growth by oxidizing one-carbon compounds, such as methanol and methane, are situated between methanotrophs and methanogens. Methanogens can obtain energy for growth by converting a limited number of substrates to methane under anaerobic conditions. Three types of methanogenic pathways are known: CO2 to methane, methanol to methane, and acetate to methane. Methanogens use 2-mercaptoethanesulfonate (CoM; coenzyme M) as the terminal methyl carrier in methanogenesis and have four enzymes for CoM biosynthesis. Coenzyme B-Coenzyme M heterodisulfide reductase (Hdr), requiring for the final reaction steps of methanogenic pathway, is divided into two types: cytoplasmic HdrABC in most methanogens and membrane-bound HdrED in Methanosarcina species. In methanotrophs and methyltrophs methane is oxidized to form formaldehyde, which is at the diverging point for further oxidation to CO2 for energy source and assimilation for biosynthesis. There are three pathways that convert formaldehyde to C2 or C3 compounds: serine pathway, ribulose monophosphate pathway, and xylulose monophosphate pathway. The first two pathways are found in prokaryotes and the third is found in yeast. As a special case of methylotrophs, various amines can be used as carbon sources in trimethylamine metabolism.

## Serine biosynthesis, glycerate-3P => serine (module M00020, complete in this genome)
1. 3-Phospho-D-glycerate => 3-Phosphonooxypyruvate. 3-Phospho-D-glycerate + NAD+ <=> 3-Phosphonooxypyruvate + NADH + H+ (R01513, EC 1.1.1.95). Catalysed by D-3-phosphoglycerate dehydrogenase / 2-oxoglutarate reductase: bhn_I1460.
2. 3-Phosphonooxypyruvate => O-Phospho-L-serine. O-Phospho-L-serine + 2-Oxoglutarate <=> 3-Phosphonooxypyruvate + L-Glutamate (R04173, EC 2.6.1.52). Catalysed by phosphoserine aminotransferase: bhn_I1461.
3. O-Phospho-L-serine => L-Serine. O-Phospho-L-serine + H2O <=> L-Serine + Orthophosphate (R00582, EC 3.1.3.3). Catalysed by phosphoserine / homoserine phosphotransferase: bhn_I1614.

## Formaldehyde assimilation, ribulose monophosphate pathway (module M00345, partly present)
1. D-Ribulose 5-phosphate + Formaldehyde => D-arabino-Hex-3-ulose 6-phosphate. Reaction R05338. No gene is listed for this step.
2. D-arabino-Hex-3-ulose 6-phosphate => D-Fructose 6-phosphate. Reaction R05339. No gene is listed for this step.
3. D-Fructose 6-phosphate => D-Fructose 1,6-bisphosphate. ATP + D-Fructose 6-phosphate <=> ADP + D-Fructose 1,6-bisphosphate (R00756, EC 2.7.1.11). Catalysed by 6-phosphofructokinase 1: bhn_I0210; ATP-dependent phosphofructokinase / diphosphate-dependent phosphofructokinase: bhn_I2558, bhn_I1602, bhn_I1957.
4. D-Fructose 1,6-bisphosphate <=> D-Glyceraldehyde 3-phosphate. D-Fructose 1,6-bisphosphate <=> Glycerone phosphate + D-Glyceraldehyde 3-phosphate (R01068, EC 4.1.2.13). Catalysed by fructose-bisphosphate aldolase, class II: bhn_I2701.

## Further reactions
- Glycine => L-Serine. 5,10-Methylenetetrahydrofolate + Glycine + H2O <=> Tetrahydrofolate + L-Serine (R00945, EC 2.1.2.1). Catalysed by glycine hydroxymethyltransferase: bhn_I1641.
- Acetate <=> Acetyl phosphate. ATP + Acetate <=> ADP + Acetyl phosphate (R00315, EC 2.7.2.1). Catalysed by acetate kinase: bhn_I1242.
- Acetyl phosphate <=> Acetyl-CoA. Acetyl-CoA + Orthophosphate <=> CoA + Acetyl phosphate (R00230, EC 2.3.1.8). Catalysed by phosphate acetyltransferase: bhn_III023.
- Acetate <=> Acetyl-CoA. ATP + Acetate + CoA <=> AMP + Diphosphate + Acetyl-CoA (R00235, EC 6.2.1.1). Catalysed by acetyl-CoA synthetase: bhn_III047.
- L-Serine => 5,10-Methylenetetrahydromethanopterin. L-Serine + 5,6,7,8-Tetrahydromethanopterin <=> 5,10-Methylenetetrahydromethanopterin + Glycine + H2O (R09099, EC 2.1.2.1). Catalysed by glycine hydroxymethyltransferase: bhn_I1641.
- 2-Phospho-D-glycerate <=> 3-Phospho-D-glycerate (R01518, EC 5.4.2.11, 5.4.2.12). Catalysed by 2,3-bisphosphoglycerate-dependent phosphoglycerate mutase: bhn_I1776; 2,3-bisphosphoglycerate-independent phosphoglycerate mutase: bhn_I1503.

## Modules complete in this genome
- Serine biosynthesis, glycerate-3P => serine (M00020)
